Oxidative phosphorylation - Paraneptunicella aestuarii
KEGG pathway paew00190
Organism: Paraneptunicella aestuarii (Prokaryotes > Bacteria > other Gammaproteobacteria > Paraneptunicella)
The steps and any description are KEGG's general ones. This genome's genes are matched to them by orthology.
Class: Metabolism > Energy metabolism

[Reactions]
* Succinate + Quinone => Fumarate + Hydroquinone. Quinone + Succinate <=> Hydroquinone + Fumarate (R02164, EC 1.3.5.1). Catalysed by succinate dehydrogenase flavoprotein subunit: sdhA (KIH87_09590); succinate dehydrogenase iron-sulfur subunit: KIH87_09595; succinate dehydrogenase cytochrome b subunit: sdhC (KIH87_09580); succinate dehydrogenase membrane anchor subunit: sdhD (KIH87_09585).

[Other genes on the map]
* petA (KIH87_17395): ubiquinol-cytochrome c reductase iron-sulfur subunit [K00411; EC 7.1.1.8]
* KIH87_17390: cytochrome b N-terminal domain-containing protein [K00412]
* KIH87_17385: cytochrome c1 [K00413]
* KIH87_00400: heme o synthase [K02257; EC 2.5.1.141]
* KIH87_00375: cytochrome c oxidase subunit 3 [K02276; EC 7.1.1.9]
* ctaD (KIH87_00365): cytochrome c oxidase subunit I [K02274; EC 7.1.1.9]
* coxB (KIH87_00360): cytochrome c oxidase subunit II [K02275; EC 7.1.1.9]
* KIH87_00370: cytochrome c oxidase assembly protein [K02258]
* KIH87_00395: COX15/CtaA family protein [K02259; EC 1.17.99.9]
* ccoN (KIH87_10110): cytochrome-c oxidase, cbb3-type subunit I [K00404; EC 7.1.1.9]
* ccoO (KIH87_10115): cytochrome-c oxidase, cbb3-type subunit II [K00405]
* KIH87_10120: cbb3-type cytochrome c oxidase subunit 3 [K00407]
* ccoP (KIH87_10125): cytochrome-c oxidase, cbb3-type subunit III [K00406]
* KIH87_06620: cytochrome ubiquinol oxidase subunit I [K00425; EC 7.1.1.7]
* cydB (KIH87_06615): cytochrome d ubiquinol oxidase subunit II [K00426; EC 7.1.1.7]
* cydX (KIH87_06610): cytochrome bd-I oxidase subunit CydX [K00424; EC 7.1.1.7]
* atpA (KIH87_19330): F0F1 ATP synthase subunit alpha [K02111; EC 7.1.2.2, 7.2.2.1]
* atpD (KIH87_19320): F0F1 ATP synthase subunit beta [K02112; EC 7.1.2.2, 7.2.2.1]
* atpG (KIH87_19325): F0F1 ATP synthase subunit gamma [K02115]
* atpH (KIH87_19335): F0F1 ATP synthase subunit delta [K02113]
* atpC (KIH87_19315): F0F1 ATP synthase subunit epsilon [K02114]
* atpB (KIH87_19350): F0F1 ATP synthase subunit A [K02108]
* atpF (KIH87_19340): F0F1 ATP synthase subunit B [K02109]
* atpE (KIH87_19345): F0F1 ATP synthase subunit C [K02110]
* ppa (KIH87_01400): inorganic diphosphatase [K01507; EC 3.6.1.1]
* ppk1 (KIH87_15015): polyphosphate kinase 1 [K00937; EC 2.7.4.1]

[Modules complete in this genome]
* Cytochrome c oxidase, cbb3-type (M00156)
* Cytochrome bd ubiquinol oxidase (M00153)
* Succinate dehydrogenase, prokaryotes (M00149)
* Cytochrome bc1 complex respiratory unit (M00151)
* Cytochrome c oxidase, prokaryotes (M00155)
* F-type ATPase, prokaryotes and chloroplasts (M00157)
